Predicted complex DCANP1-IDE-SAXO4
Organism: Homo sapiens
Complex Portal accession: CPX-15038

Components:
- IDE (Insulin-degrading enzyme, UniProt P14735)
- SAXO4 (Stabilizer of axonemal microtubules 4, UniProt Q7Z5V6)
- DCANP1 (Dendritic cell nuclear protein 1, UniProt Q8TF63)

hu.MAP: huMAP3_11831.1
Evidence: machine learning method evidence used in automatic assertion (ECO:0008004)